One subsystem of 16bestgem Saccharina japonica, a genome-scale metabolic model of Saccharina japonica: 10 reactions and 39 genes.

- 2-phospho-D-glycerate <-> phosphoenolpyruvate + H2O in the cytosol. 2-Phospho-D-glycerate hydro-lyase, encoded by (SJ13450) or (SJ08386) or (SJ17529) or (SJ18789).
- H+ + phosphoenolpyruvate + ADP -> pyruvate + ATP in the cytosol. ATP:pyruvate O2-phosphotransferase, encoded by (SJ13451) or (SJ17585) or (SJ18193 and SJ18192) or (SJ03153) or (SJ18192) or (SJ18193) or (SJ15790).
- 2-phospho-D-glycerate <-> 3-phospho-D-glycerate in the cytosol. phosphoglycerate mutase, encoded by (SJ09590) or (SJ13678) or (SJ08424 and SJ15529) or (SJ12497) or (SJ12299) or (SJ01345) or (SJ14704) or (SJ14984) or (SJ14916) or (SJ21685).
- D-sedoheptulose 7-phosphate + D-glyceraldehyde 3-phosphate <-> D-ribose 5-phosphate + D-xylulose 5-phosphate in the cytosol. Sedoheptulose-7-phosphate:D-glyceraldehyde-3-phosphate, encoded by (SJ15185) or (SJ15200) or (SJ12529) or (SJ12026) or (SJ09312).
- D-ribose 5-phosphate <-> D-ribulose 5-phosphate in the cytosol. D-Ribose-5-phosphate ketol-isomerase, encoded by (SJ00411) or (SJ10679) or (SJ07743) or (SJ21099) or (SJ07743 and SJ00411).
- D-ribulose 5-phosphate + ATP <-> H+ + D-ribulose-1,5-bisphosphate + ADP in the cytosol. ATP:D-ribulose-5-phosphate 1-phosphotransferase, encoded by SJ04903.
- D-ribulose-1,5-bisphosphate + CO2 + H2O -> 2 3-phospho-D-glycerate + 2 H+ in the cytosol. D-Ribulose 1,5-bisphosphate carboxy-lyase (dimerizing), encoded by (SJ04321) or (SJ05516) or (SJ20910).
- D-ribulose 5-phosphate <-> D-xylulose 5-phosphate in the cytosol. D-Ribulose-5-phosphate 3-epimerase, encoded by (SJ06681) or (SJ04905) or (SJ11687) or (SJ04905 and SJ11687).
- D-erythrose 4-phosphate + D-xylulose 5-phosphate <-> β-D-fructofuranose 6-phosphate + D-glyceraldehyde 3-phosphate in the cytosol. D-Fructose 6-phosphate:D-glyceraldehyde-3-phosphate glycolaldehyde transferase, encoded by (SJ15200) or (SJ12529) or (SJ15185) or (SJ12026) or (SJ09312).
- D-sedoheptulose 7-phosphate + D-glyceraldehyde 3-phosphate <-> β-D-fructofuranose 6-phosphate + D-erythrose 4-phosphate in the cytosol. Sedoheptulose-7-phosphate:D-glyceraldehyde-3-phosphate, encoded by (SJ18265) or (SJ12204) or (SJ18265 and SJ12204).

Genes: SJ15185, SJ15200, SJ12529, SJ12026, SJ09312, SJ13450, SJ08386, SJ17529, SJ18789, SJ09590, SJ13678, SJ08424, SJ15529, SJ12497, SJ12299, SJ01345, SJ14704, SJ14984, SJ14916, SJ21685, SJ13451, SJ17585, SJ18193, SJ18192, SJ03153, SJ15790, SJ04903, SJ00411, SJ10679, SJ07743, SJ21099, SJ04321, SJ05516, SJ20910, SJ06681, SJ04905, SJ11687, SJ18265, SJ12204

Subsystem: Rubisco shunt